Acarbose and validamycin biosynthesis - Microbacterium resistens
KEGG pathway mrn00525
Organism: Microbacterium resistens (Prokaryotes > Bacteria > Actinomycetota > Microbacterium)
Derived from the reference map by orthology, which does not show that the pathway is active here.
Class: Metabolism > Biosynthesis of other secondary metabolites

Reactions
Acarbose => Acarbose 7IV-phosphate. ATP + Acarbose <=> ADP + Acarbose 7IV-phosphate (R11184, EC 2.7.1.187). Catalysed by acarbose 7IV-phosphotransferase: K8F61_08185.
D-Glucose 1-phosphate => dTDP-glucose. dTTP + D-Glucose 1-phosphate <=> Diphosphate + dTDP-glucose (R02328, EC 2.7.7.24). Catalysed by glucose-1-phosphate thymidylyltransferase: rfbA (K8F61_07955).
dTDP-glucose => dTDP-4-oxo-6-deoxy-D-glucose. dTDP-glucose <=> dTDP-4-oxo-6-deoxy-D-glucose + H2O (R06513, EC 4.2.1.46). Catalysed by dTDP-glucose 4,6-dehydratase: rfbB (K8F61_07950).
